One subsystem of pAo_RIB40 (panAsp-GEM), a genome-scale metabolic model of Aspergillus oryzae: 33 reactions and 39 genes.

1. Acetylornithine deacetylase, EC 3.5.1.16
   H2O + N2-acetyl-L-ornithine -> acetate + L-ornithine  (cytoplasm)
   Genes: cluster_1054 or cluster_2596 or cluster_6572

2. Ornithine aminotransferase, EC 2.6.1.13
   2-oxoglutarate + L-ornithine -> L-glutamate + L-glutamate 5-semialdehyde  (cytoplasm)
   Genes: cluster_9105

3. Glutamate 5-kinase, EC 2.7.2.11
   ATP + L-glutamate -> ADP + D-alpha-glutamyl phosphate  (cytoplasm)
   Genes: cluster_10253

4. Gamma-glutamyl phosphate reductase, EC 1.2.1.41
   D-alpha-glutamyl phosphate + NADPH -> L-glutamate 5-semialdehyde + phosphate + NADP(+)  (cytoplasm)
   Genes: cluster_8398

5. Spontaneous conversion
   L-glutamate 5-semialdehyde <-> H2O + (S)-1-pyrroline-5-carboxylate  (cytoplasm)

6. Pyrroline-5-carboxylate reductase, EC 1.5.1.2
   NADPH + (S)-1-pyrroline-5-carboxylate -> L-proline + NADP(+)  (cytoplasm)
   Genes: cluster_13581 or cluster_13987 or cluster_1475 or cluster_6032

7. Proline hydroxylase, EC 1.14.11.2, 1.14.11.57
   2-oxoglutarate + oxygen + L-proline -> CO2 + trans-4-hydroxy-L-proline + succinate  (cytoplasm)
   Genes: cluster_9024

8. Proline racemase, EC 5.1.1.4
   L-proline -> D-proline  (cytoplasm)
   Genes: cluster_4720 or cluster_6549

9. Prolyl-tRNA synthetase, EC 6.1.1.15
   ATP + L-proline + transfer RNA -> AMP + L-prolyl-tRNA(Pro) + diphosphate  (cytoplasm)
   Genes: cluster_5539 or cluster_5570

10. Ornithine decarboxylase, EC 4.1.1.17
   L-ornithine -> CO2 + putrescine  (cytoplasm)
   Genes: cluster_166 or cluster_3397 or cluster_4051

11. Spermidine synthase, EC 2.5.1.16
   S-adenosylmethioninamine + putrescine -> 5'-S-methyl-5'-thioadenosine + spermidine + hydrogen  (cytoplasm)
   Genes: cluster_13063

12. S-adenosylmethionine decarboxylase, EC 4.1.1.50
   S-adenosyl-L-methionine + hydrogen <-> CO2 + S-adenosylmethioninamine  (cytoplasm)
   Genes: cluster_8174

13. Spermidine synthase, EC 2.5.1.22
   S-adenosylmethioninamine + spermidine -> 5'-S-methyl-5'-thioadenosine + spermine + hydrogen  (cytoplasm)
   Genes: cluster_13063

14. Deoxyhypusine synthase, EC 1.5.99.6
   spermidine [cytoplasm] + ubiquinone [mitochondrion] -> trimethylenediamine [cytoplasm] + ubiquinol [mitochondrion]
   Genes: cluster_11201

15. Argininosuccinate synthase, EC 6.3.4.5
   L-aspartate + ATP + L-citrulline <-> AMP + N-(L-arginino)succinate + diphosphate  (cytoplasm)
   Genes: cluster_9353

16. Argininosuccinate lyase, EC 4.3.2.1
   N-(L-arginino)succinate <-> L-arginine + fumarate  (cytoplasm)
   Genes: cluster_2245

17. Arginase, EC 3.5.3.1
   L-arginine + H2O -> L-ornithine + urea  (cytoplasm)
   Genes: cluster_673 or cluster_7876

18. Arginine decarboxylase, EC 4.1.1.19
   L-arginine -> agmatine + CO2  (cytoplasm)

19. Agmatinase, EC 3.5.3.11
   agmatine + H2O -> putrescine + urea  (cytoplasm)
   Genes: cluster_9575 or (cluster_9560 and cluster_3072 and cluster_6502)

20. Arginyl-tRNA synthetase, EC 6.1.1.19
   L-arginine + ATP + transfer RNA -> L-arginyl-tRNA(Arg) + AMP + diphosphate  (cytoplasm)
   Genes: cluster_4169

21. Spontaneous conversion
   L-glutamate 5-semialdehyde <-> H2O + (S)-1-pyrroline-5-carboxylate  (mitochondrion)

22. Proline dehydrogenase, EC 1.5.99.8
   FAD + L-proline -> FADH2 + (S)-1-pyrroline-5-carboxylate  (mitochondrion)
   Genes: cluster_3400

23. Delta-1-Pyrroline-5-carboxylate dehydrogenase, EC 1.5.1.12
   trans-4-hydroxy-L-proline + NAD(+) -> NADH + L-1-pyrroline-3-hydroxy-5-carboxylate  (mitochondrion)
   Genes: cluster_1475 or cluster_6412 or cluster_909

24. Pyrroline-5-carboxylate reductase, EC 1.5.1.2
   NADPH + L-1-pyrroline-3-hydroxy-5-carboxylate -> trans-4-hydroxy-L-proline + NADP(+)  (cytoplasm)
   Genes: cluster_13581 or cluster_13987 or cluster_1475 or cluster_6032

25. Pyrroline-5-carboxylate reductase, EC 1.5.1.2
   NADH + L-1-pyrroline-3-hydroxy-5-carboxylate -> trans-4-hydroxy-L-proline + NAD(+)  (cytoplasm)
   Genes: cluster_13581 or cluster_13987 or cluster_1475 or cluster_6032

26. N-acetylglutamate synthase, EC 2.3.1.1
   acetyl-CoA + L-glutamate -> CoA + N-acetyl-L-glutamate  (mitochondrion)
   Genes: cluster_9040

27. Acetylglutamate kinase, EC 2.7.2.8
   ATP + N-acetyl-L-glutamate -> ADP + N-acetyl-L-gamma-glutamyl phosphate  (mitochondrion)
   Genes: cluster_1943 or cluster_89

28. N-acetyl-y-glutamyl-phosphate reductase, EC 1.2.1.38
   NADPH + N-acetyl-L-gamma-glutamyl phosphate -> NADP(+) + N-acetyl-L-glutamate 5-semialdehyde + phosphate  (mitochondrion)

29. Delta-1-Pyrroline-5-carboxylate dehydrogenase, EC 1.5.1.12
   L-glutamate 5-semialdehyde + NADP(+) + H2O -> L-glutamate + NADPH  (mitochondrion)
   Genes: cluster_1475 or cluster_6412 or cluster_909

30. Acetylornithine aminotransferase, EC 2.6.1.11
   L-glutamate + N-acetyl-L-glutamate 5-semialdehyde -> 2-oxoglutarate + N2-acetyl-L-ornithine  (mitochondrion)
   Genes: cluster_6722

31. N-acetylglutamate synthase, EC 2.3.1.35
   L-glutamate + N2-acetyl-L-ornithine -> N-acetyl-L-glutamate + L-ornithine  (mitochondrion)
   Genes: cluster_9040

32. Ornithine carbamoyltransferase, EC 2.1.3.3
   carbamoyl phosphate + L-ornithine -> L-citrulline + phosphate  (mitochondrion)
   Genes: cluster_11478

33. Ornithine decarboxylase, EC 4.1.1.17
   L-ornithine -> CO2 + putrescine  (mitochondrion)
   Genes: cluster_18825 or cluster_3397

Genes: cluster_8174, cluster_13063, cluster_11201, cluster_9040, cluster_1943, cluster_89, cluster_6722, cluster_1054, cluster_2596, cluster_6572, cluster_11478, cluster_9353, cluster_2245, cluster_673, cluster_7876, cluster_9575, cluster_9560, cluster_3072, cluster_6502, cluster_10253, cluster_8398, cluster_3400, cluster_9024, cluster_1475, cluster_6412, cluster_909, cluster_13581, cluster_13987, cluster_6032, cluster_4720, cluster_6549, cluster_9105, cluster_166, cluster_3397, cluster_4051, cluster_18825, cluster_4169, cluster_5539, cluster_5570

Subsystem: Arginine and proline metabolism